Organism: Oryza glaberrima

Inferred computationally, by protein orthology, from the curated rice pathway; names of forms and residue numbers follow that pathway's proteins.

Steps in order:

Step 1. Mannokinase
Inputs: Man + ATP
Outputs: Man6P + ADP
Location: cytosol
Catalyst: Mannokinase, mannokinase activity (EC 2.7.1.7)
Where:
  Man = D-mannopyranose
  Man6P = D-mannopyranose 6-phosphate(2-)
  Mannokinase = any of LOC127755033, LOC127774883
Followed by: step 2
Leads on, in another pathway, to: Conversion of M6P to M1P; Conversion of F6P to M6P

Step 2. mannose-6-phosphate->fructose-6-phosphate
Inputs: Man6P
Outputs: Fru(6)P
Location: cytosol
Where:
  Fru(6)P = beta-D-fructofuranose 6-phosphate(2-)
Follows, from another pathway: Conversion of G6P to F6P

Genes (2): LOC127755033, LOC127774883

Pathway: Mannose degradation
Plant Reactome R-OGL-1119595; GO: mannose catabolic process (GO:0019309)

Parent pathway: Carbohydrate metabolism